A KEGG organism pathway
Organism: Schizosaccharomyces osmophilus (fission yeast) (Eukaryotes > Fungi > Ascomycetes > Schizosaccharomycetes)
Derived from the reference map by orthology, which does not show that the pathway is active here.
Only part of this genome's gene assignments is listed here.

## Reaction sequence 1 (genes listed for only part of it)
Step 1: C22970 => C22971. C22970 + H2O <=> C22971 + Hexadecanoic acid (R13398, EC 3.-.-.-). Catalysed by GPI inositol-deacylase: bst1 (SOMG_02043).
Step 2: C22971 => C22963. C22971 + H2O <=> C22963 + Ethanolamine phosphate (R13399, EC 3.1.-.-). Catalysed by ethanolamine phosphate phosphodiesterase: SOMG_00416, ted1 (SOMG_04675).
Step 3: C22963 => C22964. C22963 + H2O <=> C22964 + Unsaturated fatty acid (R13394, EC 3.1.1.-). Catalysed by post-GPI attachment to proteins factor 3: pga3 (SOMG_03663).
Step 4: C22964 => C22965. Reaction R13396.

## Further reactions
  1-Phosphatidyl-D-myo-inositol => (GlcNAc)1 (Ino-P)1. UDP-N-acetyl-D-glucosamine + 1-Phosphatidyl-D-myo-inositol <=> UDP + G00143 (R05916, EC 2.4.1.198). Catalysed by phosphatidylinositol N-acetylglucosaminyltransferase subunit A: gpi3 (SOMG_01294); phosphatidylinositol N-acetylglucosaminyltransferase subunit H: gpi15 (SOMG_05001); phosphatidylinositol N-acetylglucosaminyltransferase subunit C: gpi2 (SOMG_04536); phosphatidylinositol N-acetylglucosaminyltransferase subunit Q: gpi1 (SOMG_01074); phosphatidylinositol N-acetylglucosaminyltransferase subunit P: mug84 (SOMG_01837); dolichol phosphate-mannose biosynthesis regulatory protein: dpm2 (SOMG_00858).
  (GlcNAc)1 (Ino-P)1 => (GlcN)1 (Ino-P)1. G00143 + H2O <=> G00144 + Acetate (R05917, EC 3.5.1.89). Catalysed by N-acetylglucosaminylphosphatidylinositol deacetylase: gpi12 (SOMG_05098).
  (GlcN)1 (Ino(acyl)-P)1 => (GlcN)1 (Ino(acyl)-P)1 (Man)1. Dolichyl phosphate D-mannose + G00145 <=> Dolichyl phosphate + G00146 (R05919, EC 2.4.1.-). Catalysed by GPI mannosyltransferase 1 subunit M: gpi14 (SOMG_01088).
  (GlcN)1 (Ino(acyl)-P)1 (Man)1 <=> (GlcN)1 (Ino(acyl)-P)1 (Man)2. G00146 + Dolichyl phosphate D-mannose <=> G13128 + Dolichyl phosphate (R12350, EC 2.4.1.-). Catalysed by GPI mannosyltransferase 2: gpi18 (SOMG_03420); GPI mannosyltransferase 2 subunit PGA1: pga1 (SOMG_01991).
  (GlcN)1 (Ino(acyl)-P)1 (Man)2 <=> (GlcN)1 (Ino(acyl)-P)1 (Man)2 (EtN)1 (P)1. G13128 + Phosphatidylethanolamine <=> G00148 + 1,2-Diacyl-sn-glycerol (R12351, EC 2.7.-.-). Catalysed by GPI ethanolamine phosphate transferase 1: its8 (SOMG_02313).
  (GlcN)1 (Ino(acyl)-P)1 (Man)2 (EtN)1 (P)1 => (GlcN)1 (Ino(acyl)-P)1 (Man)3 (EtN)1 (P)1. Dolichyl phosphate D-mannose + G00148 <=> Dolichyl phosphate + G00149 (R05922, EC 2.4.1.-). Catalysed by GPI mannosyltransferase 3: gpi10 (SOMG_04409).
  (GlcN)1 (Ino(acyl)-P)1 (Man)3 (EtN)1 (P)1 => (GlcN)1 (Ino(acyl)-P)1 (Man)3 (EtN)2 (P)2. Phosphatidylethanolamine + G00149 <=> 1,2-Diacyl-sn-glycerol + G13044 (R08107, EC 2.7.-.-). Catalysed by GPI ethanolamine phosphate transferase 3 subunit O: gpi13 (SOMG_01273).
  (GlcN)1 (Ino(acyl)-P)1 (Man)3 (EtN)2 (P)2 => (GlcN)1 (Ino(acyl)-P)1 (Man)3 (EtN)3 (P)3. Phosphatidylethanolamine + G13044 <=> 1,2-Diacyl-sn-glycerol + G13152 (R12702, EC 2.7.-.-). Catalysed by ethanolamine phosphate transferase 2 subunit G: gpi7 (SOMG_03374).
  Dolichyl phosphate D-mannose + (GlcN)1 (Ino(acyl)-P)1 (Man)3 (EtN)1 (P)1 => (GlcN)1 (Ino(acyl)-P)1 (Man)4 (EtN)1 (P)1. Dolichyl phosphate D-mannose + G00149 <=> Dolichyl phosphate + G00140 (R07129, EC 2.4.1.-). Catalysed by GPI mannosyltransferase 4: smp3 (SOMG_01673).
  (GlcN)1 (Ino(acyl)-P)1 (Man)4 (EtN)1 (P)1 + Phosphatidylethanolamine => (GlcN)1 (Ino(acyl)-P)1 (Man)4 (EtN)2 (P)2. Phosphatidylethanolamine + G00140 <=> 1,2-Diacyl-sn-glycerol + G00141 (R05923, EC 2.7.-.-). Catalysed by GPI ethanolamine phosphate transferase 3 subunit O: gpi13.
  (GlcN)1 (Ino(acyl)-P)1 (Man)4 (EtN)2 (P)2 + Phosphatidylethanolamine => (GlcN)1 (Ino(acyl)-P)1 (Man)4 (EtN)3 (P)3. Phosphatidylethanolamine + G00141 <=> 1,2-Diacyl-sn-glycerol + G00151 (R05924, EC 2.7.-.-). Catalysed by ethanolamine phosphate transferase 2 subunit G: gpi7.
  C22972 => Hexadecanoic acid + C22966. C22972 + H2O <=> C22966 + Hexadecanoic acid (R12687, EC 3.-.-.-). Catalysed by GPI inositol-deacylase: bst1.
  C22966 => C22967. C22966 + H2O <=> C22967 + Unsaturated fatty acid (R13395, EC 3.1.1.-). Catalysed by post-GPI attachment to proteins factor 3: pga3.
  Cerotoyl-CoA + C22967 => C22968. C22967 + Cerotoyl-CoA <=> C22968 + CoA (R13397). Catalysed by membrane-bound O-acyltransferase GUP1_2: gup1 (SOMG_02079).

## Other genes on the map
  gaa1 (SOMG_00347): GPI-anchor transamidase subunit GAA1 [K05289]
  gpi8 (SOMG_04830): GPI-anchor transamidase subunit K [K05290]
  gpi16 (SOMG_00538): GPI-anchor transamidase subunit T [K05292]
  gab1 (SOMG_03498): GPI-anchor transamidase subunit U [K05293]

The pathway described above: Glycosylphosphatidylinositol (GPI)-anchor biosynthesis - Schizosaccharomyces osmophilus (fission yeast)
KEGG pathway som00563
Class: Metabolism > Glycan biosynthesis and metabolism
